Sphingolipid metabolism - Anaerocellum danielii
KEGG pathway cdan00600
Organism: Anaerocellum danielii (Prokaryotes > Bacteria > other Bacillota > Anaerocellum)
The steps and any description are KEGG's general ones. This genome's genes are matched to them by orthology.
Class: Metabolism > Lipid metabolism

## Reactions
Digalactosylceramide => Galactosylceramide. Digalactosylceramide + H2O <=> Galactosylceramide + D-Galactose (R04019, EC 3.2.1.22). Catalysed by alpha-galactosidase: SOJ16_001059; alpha-galactosidase: SOJ16_000418.
Glucosylceramide => N-Acylsphingosine. Glucosylceramide + H2O <=> D-Glucose + N-Acylsphingosine (R01498, EC 3.2.1.45). Catalysed by glucosylceramidase: SOJ16_000094.
Lactosylceramide => Glucosylceramide. Lactosylceramide + H2O <=> Glucosylceramide + D-Galactose (R03355, EC 3.2.1.23). Catalysed by beta-galactosidase: SOJ16_000852, SOJ16_002504.
alpha-D-Galactosyl-(1->4)-beta-D-galactosyl-(1->4)-beta-D-glucosyl-(1<->1)-ceramide => Lactosylceramide. alpha-D-Galactosyl-(1->4)-beta-D-galactosyl-(1->4)-beta-D-glucosyl-(1<->1)-ceramide + H2O <=> D-Galactose + Lactosylceramide (R03618, EC 3.2.1.22). Catalysed by alpha-galactosidase: SOJ16_001059; alpha-galactosidase: SOJ16_000418.
D-Glucosylsphingosine => Sphingosine. D-Glucosylsphingosine + H2O <=> D-Glucose + Sphingosine (R13178, EC 3.2.1.45). Catalysed by glucosylceramidase: SOJ16_000094.
